# Protein processing in endoplasmic reticulum - Chlamydomonas reinhardtii
KEGG pathway cre04141
Organism: Chlamydomonas reinhardtii (Eukaryotes > Plants > Green algae > Chlorophyceae)
The steps and any description are KEGG's general ones. This genome's genes are matched to them by orthology.
Only part of this genome's gene assignments is listed here.
Class: Genetic Information Processing > Folding, sorting and degradation

The endoplasmic reticulum (ER) is a subcellular organelle where proteins are folded with the help of lumenal chaperones. Newly synthesized peptides enter the ER via the sec61 pore and are glycosylated. Correctly folded proteins are packaged into transport vesicles that shuttle them to the Golgi complex. Misfolded proteins are retained within the ER lumen in complex with molecular chaperones. Proteins that are terminally misfolded bind to BiP and are directed toward degradation through the proteasome in a process called ER-associated degradation (ERAD). Accumulation of misfolded proteins in the ER causes ER stress and activates a signaling pathway called the unfolded protein response (UPR). In certain severe situations, however, the protective mechanisms activated by the UPR are not sufficient to restore normal ER function and cells die by apoptosis.

Genes:
CHLRE_13g579734v5: uncharacterized protein [K01228; EC 3.2.1.106]
CHLRE_01g053900v5: uncharacterized protein [K01456; EC 3.5.1.52]
CHLRE_12g501200v5: uncharacterized protein [K03094]
CHLRE_02g095034v5: uncharacterized protein [K03283]
CHLRE_06g250100v5: uncharacterized protein [K03283]
CHLRE_08g372100v5: uncharacterized protein [K03283]
CHLRE_09g412880v5: uncharacterized protein [K03283]
CHLRE_12g535700v5: uncharacterized protein [K03283]
CHLRE_17g734400v5: uncharacterized protein [K03347]
CHLRE_12g543450v5: uncharacterized protein [K03868; EC 2.3.2.32]
CHLRE_09g386750v5: uncharacterized protein [K04079]
CHLRE_08g372400v5: uncharacterized protein [K04554; EC 2.3.2.23]
CHLRE_03g190500v5: uncharacterized protein [K05546; EC 3.2.1.207]
CHLRE_16g693700v5: uncharacterized protein [K06689; EC 2.3.2.23]
CHLRE_07g330100v5: uncharacterized protein [K07151; EC 2.4.99.18]
CHLRE_09g387245v5: uncharacterized protein [K07151; EC 2.4.99.18]
CHLRE_16g680230v5: protein transport protein SEC61 subunit gamma and related proteins [K07342]
CHLRE_11g468300v5: uncharacterized protein [K07953; EC 3.6.5.-]
CHLRE_07g357900v5: uncharacterized protein [K08054]
CHLRE_01g038400v5: uncharacterized protein [K08057]
CHLRE_07g318450v5: protein transport protein SEC61 subunit beta [K09481]
CHLRE_12g514850v5: uncharacterized protein [K09487]
CHLRE_02g080600v5: uncharacterized protein [K09490; EC 5.6.1.10]
CHLRE_02g080700v5: uncharacterized protein [K09490; EC 5.6.1.10]
CHLRE_17g701500v5: uncharacterized protein [K09503]
CHLRE_07g320150v5: uncharacterized protein [K09517]
CHLRE_01g032500v5: uncharacterized protein [K09523]
CHLRE_16g657850v5: translocation protein SEC63 [K09540]
CHLRE_11g479650v5: uncharacterized protein [K09561; EC 2.3.2.27]
CHLRE_02g088200v5: uncharacterized protein [K09580; EC 5.3.4.1]
CHLRE_01g033550v5: uncharacterized protein [K09584; EC 5.3.4.1]
CHLRE_07g326600v5: uncharacterized protein [K09584; EC 5.3.4.1]
CHLRE_07g326626v5: uncharacterized protein [K09584; EC 5.3.4.1]
CHLRE_07g328150v5: uncharacterized protein [K09584; EC 5.3.4.1]
CHLRE_06g257900v5: uncharacterized protein [K10088]
CHLRE_12g546650v5: uncharacterized protein [K10575; EC 2.3.2.23]
CHLRE_03g202897v5: uncharacterized protein [K10578; EC 2.3.2.23]
CHLRE_09g398350v5: uncharacterized protein [K10597; EC 2.3.2.27]
CHLRE_04g217922v5: uncharacterized protein [K10601; EC 2.3.2.27]
CHLRE_17g739100v5: uncharacterized protein [K10666; EC 2.3.2.27]
CHLRE_08g366400v5: uncharacterized protein [K10839]
CHLRE_03g171350v5: protein transport protein SEC61 subunit alpha [K10956]
CHLRE_11g475450v5: uncharacterized protein [K11863; EC 3.4.22.-]
CHLRE_02g084050v5: translocation protein SEC62 [K12275]
CHLRE_12g523300v5: dolichyl-diphosphooligosaccharide---protein glycosyltransferase subunit 1 (ribophorin I) [K12666]
CHLRE_08g368450v5: dolichyl-diphosphooligosaccharide---protein glycosyltransferase subunit 2 (ribophorin II) [K12667]
CHLRE_02g108400v5: dolichyl-diphosphooligosaccharide---protein glycosyltransferase subunit DAD1/OST2 [K12668]
CHLRE_14g614100v5: dolichyl-diphosphooligosaccharide---protein glycosyltransferase subunit DDOST/WBP1 [K12670]
CHLRE_06g269950v5: uncharacterized protein [K13525]
CHLRE_06g274700v5: uncharacterized protein [K13719; EC 3.1.2.-]
CHLRE_09g409050v5: uncharacterized protein [K13719; EC 3.1.2.-]
CHLRE_12g523500v5: uncharacterized protein [K13989]
CHLRE_15g636400v5: uncharacterized protein [K13989]
CHLRE_03g180850v5: uncharacterized protein [K14006]
CHLRE_02g091150v5: uncharacterized protein [K14007]
CHLRE_16g675602v5: dolichyl-diphosphooligosaccharide---protein glycosyltransferase subunit MAGT1/TUSC3 [K19478]
CHLRE_07g336600v5: uncharacterized protein [K23741; EC 3.2.1.209]
CHLRE_12g528150v5: oligosaccharyltransferase complex subunit OSTC [K26501]
